Nucleotide metabolism > deoxynucleotides > salvage pathway > multisubstrate deoxyribonucleoside kinase (TK2)
Physcomitrium patens, MapMan bin assignment (MapMan store resource 542)

Identifier: 6.3.2.2
Parent bin: Nucleotide metabolism > deoxynucleotides > salvage pathway

Genes assigned to this bin (3):
- pp3c12_15090v3.1
- pp3c15_5240v3.1
- pp3c4_20480v3.1
